A KEGG organism pathway
Organism: Mesoterricola sediminis (Prokaryotes > Bacteria > Acidobacteriota > Mesoterricola)
Derived from the reference map by orthology, which does not show that the pathway is active here.

## Genes
  ppiA_1 (METESE_17270): peptidyl-prolyl cis-trans isomerase [K03767; EC 5.2.1.8]
  ppiA_2 (METESE_22480): peptidyl-prolyl cis-trans isomerase [K03767; EC 5.2.1.8]
  ppiA_3 (METESE_35810): peptidyl-prolyl cis-trans isomerase A [K03767; EC 5.2.1.8]

The pathway described above: Viral life cycle - HIV-1 - Mesoterricola sediminis
KEGG pathway msea03250
Class: Genetic Information Processing > Information processing in viruses
